Organism: Verticillium alfalfae VaMs.102. Proteins placed by automatic annotation (unreviewed entries).

Sub-pathway: CO(2) and NH(3) from urea (urease route)
Step 1 of 1: urease (EC 3.5.1.5). Genes: VDBG_03693 (C9SGW2)
  urea + 2 H2O + H(+) = hydrogencarbonate + 2 NH4(+) [RHEA:20557]

Pathway: urea degradation (nitrogen metabolism) in Verticillium alfalfae VaMs.102.
